Cysteine Metabolism in Virgibacillus halodenitrificans PDB F2
Subsystem of EMBL GEMs Virgibacillus halodenitrificans PDB F2, a genome-scale metabolic model of Virgibacillus halodenitrificans PDB F2. It holds 13 reactions and 15 genes.
The model file names no subsystems; reactions are grouped by the subsystem or pathway that their identifiers have in BiGG, VMH, KEGG or MetaCyc, so a group may be only a fragment of its pathway.

1. Alanyl aminopeptidase (cys-gly), EC 3.4.13.18
   Cys-Gly + H2O -> L-Cysteine + Glycine  (cytosol)
   Genes: BME96_RS09450 [WP_019378299_1] or BME96_RS07480 [WP_071648790_1] or BME96_RS14150 [WP_071649357_1] or BME96_RS15620 [WP_071649529_1]

2. Cysteine synthase  Thiosulfate, EC 2.5.1.47, 2.5.1.49, 4.2.99.8
   O-Acetyl-L-serine + Reduced thioredoxin + Thiosulfate <-> Acetate + L-Cysteine + H+ + Sulfite + Oxidized thioredoxin  (cytosol)
   Genes: cysK [WP_019379282_1]

3. Cysteine Desulfhydrase, EC 4.4.1.8
   L-Cysteine + H2O -> Hydrogen sulfide + Ammonium + Pyruvate  (cytosol)
   Genes: megL [WP_071649756_1]

4. Cysteine synthase, EC 2.5.1.65
   O-Acetyl-L-serine + Hydrogen sulfide -> Acetate + L-Cysteine + H+  (cytosol)
   Genes: BME96_RS17365 [WP_071649757_1] or cysK [WP_071649995_1]

5. Cysteine desulfurase
   L-Cysteine -> L-Alanine + Sulfur  (cytosol)
   Genes: BME96_RS08370 [WP_071648854_1]

6. Cysteine transaminase, EC 2.6.1.3
   2-Oxoglutarate + L-Cysteine <-> L-Glutamate + Mercaptopyruvate  (cytosol)
   Genes: BME96_RS03065 [WP_019376904_1]

7. Cysteine synthase, EC 2.5.1.47, 2.5.1.65
   O-Acetyl-L-serine + Hydrogen sulfide -> Acetate + L-Cysteine  (cytosol)
   Genes: cysK [WP_019379282_1]

8. Sulfate adenyltransferase, EC 2.7.7.4
   ATP + GTP + H2O + Sulfate -> Adenosine 5'-phosphosulfate + GDP + Phosphate + Diphosphate  (cytosol)
   Genes: tuf [WP_019375536_1]

9. Adenylyl-sulfate kinase, EC 2.7.1.25
   Adenosine 5'-phosphosulfate + ATP -> ADP + H+ + 3'-Phosphoadenylyl sulfate  (cytosol)
   Genes: BME96_RS16315 [WP_071649634_1]

10. Phosphoadenylyl-sulfate reductase (thioredoxin), EC 1.8.4.8
   3'-Phosphoadenylyl sulfate + Reduced thioredoxin -> 2 H+ + Adenosine 3',5'-bisphosphate + Sulfite + Oxidized thioredoxin  (cytosol)
   Genes: trxA [WP_019376764_1]

11. 3',5'-bisphosphate nucleotidase, EC 3.1.3.7
   H2O + Adenosine 3',5'-bisphosphate -> AMP + Phosphate  (cytosol)

12. Serine O-acetyltransferase, EC 2.3.1.30
   Acetyl-CoA + L-Serine <-> O-Acetyl-L-serine + CoA  (cytosol)
   Genes: BME96_RS04660 [WP_019376233_1] or cysE [WP_060681876_1]

13. O-acetyl-L-serine sulfhydrylase, EC 2.5.1.47
   O-Acetyl-L-serine + Thiosulfate -> Acetate + S-Sulfo-L-cysteine  (cytosol)
   Genes: cysK [WP_019379282_1] or fliI [WP_071649071_1]